Organism: Streptomyces ferrugineus. Proteins placed by automatic annotation (unreviewed entries).

Member: glycine hydroxymethyltransferase (EC 2.1.2.1). Genes: glyA (IM697_30430, A0A7M2SF85), glyA (IM697_36550, A0A7M2SGR4), glyA (IM697_39730, A0A7M2SIB6), glyA (IM697_16430, A0A7M2SU01), glyA (IM697_35950, A0A7M2SYP8)
  (6R)-5,10-methylene-5,6,7,8-tetrahydrofolate + glycine + H2O = (6S)-5,6,7,8-tetrahydrofolate + L-serine [RHEA:15481]
Member: methylenetetrahydrofolate reductase (NADH) (EC 1.5.1.54); methylenetetrahydrofolate reductase [NAD(P)H] (EC 1.5.1.20). Genes: metF (IM697_11360, A0A7M2SRC7)
  (6S)-5-methyl-5,6,7,8-tetrahydrofolate + NAD(+) = (6R)-5,10-methylene-5,6,7,8-tetrahydrofolate + NADH + H(+) [RHEA:19821]
Member: methylenetetrahydrofolate dehydrogenase (NADP(+)) (EC 1.5.1.5); methenyltetrahydrofolate cyclohydrolase (EC 3.5.4.9). Genes: folD (IM697_39935, A0A7M2SIM5)
  (6R)-5,10-methylene-5,6,7,8-tetrahydrofolate + NADP(+) = (6R)-5,10-methenyltetrahydrofolate + NADPH [RHEA:22812]
  (6R)-5,10-methenyltetrahydrofolate + H2O = (6R)-10-formyltetrahydrofolate + H(+) [RHEA:23700]
Member: methenyltetrahydrofolate cyclohydrolase (EC 3.5.4.9); methylenetetrahydrofolate dehydrogenase (NADP(+)) (EC 1.5.1.5). Genes: folD (IM697_16375, A0A7M2STZ1)
  (6R)-5,10-methenyltetrahydrofolate + H2O = (6R)-10-formyltetrahydrofolate + H(+) [RHEA:23700]
  (6R)-5,10-methylene-5,6,7,8-tetrahydrofolate + NADP(+) = (6R)-5,10-methenyltetrahydrofolate + NADPH [RHEA:22812]
Other members. Genes: IM697_16320 (A0A7M2SVX3)

Pathway: tetrahydrofolate interconversion (one-carbon metabolism) in Streptomyces ferrugineus.
